One subsystem of EMBL GEMs Geodermatophilus amargosae DSM 46136, a genome-scale metabolic model of Geodermatophilus amargosae DSM 46136: 96 reactions and 97 genes.
The model file names no subsystems; reactions are grouped by the subsystem or pathway that their identifiers have in BiGG, VMH, KEGG or MetaCyc, so a group may be only a fragment of its pathway.

reaction | equation | compartment | EC | gene rule | PMID
2hh24dd hydratase | H2O + 2-Hydroxyhepta-2-4-dienedioate -> 2,4-Dihydroxyhept-2-enedioate | cytosol | - | WP_093579582.1 | -
2,4-dihydroxyhept-2-ene-1,7-dioic acid aldolase | 2,4-Dihydroxyhept-2-enedioate -> Pyruvate + Succinic semialdehyde | cytosol | 4.1.2.52 | - | -
Methylisocitrate lyase | Methylisocitrate <-> Pyruvate + Succinate | cytosol | 4.1.3.30 | WP_093579035.1 or WP_093583437.1 | -
5-dehydro-D-gluconate reductase | 5-Dehydro-D-gluconate + H+ + Nicotinamide adenine dinucleotide phosphate - reduced <-> D-Gluconate + Nicotinamide adenine dinucleotide phosphate | cytosol | 1.1.1.69 | WP_093577469.1 or WP_093583435.1 | -
Acetate-CoA ligase (ADP-forming) | ATP + Coenzyme A + Propionate (n-C3:0) -> ADP + Phosphate + Propanoyl-CoA | cytosol | 6.2.1.13 | WP_093579366.1 or WP_093582587.1 or WP_093582620.1 | -
2-methylcitrate synthase | H2O + Oxaloacetate + Propanoyl-CoA -> 2-Methylcitrate + Coenzyme A + H+ | cytosol | 2.3.3.5 | - | -
Adenosine hydrolase | Adenosine + H2O -> Adenine + D-Ribose | cytosol | 3.2.2.8 | WP_093581790.1 | -
Ribokinase | ATP + D-Ribose -> ADP + H+ + Alpha-D-Ribose 5-phosphate | cytosol | 2.7.1.15 | WP_093579182.1 | -
Ribose 5-phosphate phosphatase | H2O + Alpha-D-Ribose 5-phosphate -> Phosphate + D-Ribose | cytosol | - | WP_093577495.1 | -
Alcohol dehydrogenase (methanol) | Methanol + Nicotinamide adenine dinucleotide <-> Formaldehyde + H+ + Nicotinamide adenine dinucleotide - reduced | cytosol | 1.1.1.244 | WP_093578440.1 | -
Alcohol dehydrogenase (glycerol) | D-Glyceraldehyde + H+ + Nicotinamide adenine dinucleotide - reduced <-> Glycerol + Nicotinamide adenine dinucleotide | cytosol | 1.1.1.72 | WP_093578440.1 or WP_093579298.1 or WP_093582130.1 | -
Glycerol kinase | ATP + Glycerol -> ADP + Glycerol 3-phosphate + H+ | cytosol | 2.7.1.30 | WP_093578815.1 | -
Glycerol-3-phosphatase | Glycerol 3-phosphate + H2O -> Glycerol + Phosphate | cytosol | 3.1.3.21 | WP_093577495.1 or WP_093580758.1 | -
Alcohol dehydrogenase (butanol) | Nicotinamide adenine dinucleotide + Butanol <-> Butanal + H+ + Nicotinamide adenine dinucleotide - reduced | cytosol | 1.1.1, 1.1.1.- | WP_093578440.1 | -
Aldehyde dehydrogenase (butanal, NAD) | Butanal + H2O + Nicotinamide adenine dinucleotide -> Butyrate (n-C4:0) + 2 H+ + Nicotinamide adenine dinucleotide - reduced | cytosol | - | WP_093578358.1 | -
Butyraldehyde:ferredoxin oxidoreductase | Butanal + H2O + Ferredoxin (oxidized form 4:2) <-> Butyrate (n-C4:0) + 3 H+ + Ferredoxin (reduced form 4:2) | cytosol | - | - | -
3-methyl-2-oxopentanoate dehydrogenase (ferredoxin) | (S)-3-Methyl-2-oxopentanoate + Coenzyme A + Ferredoxin (oxidized form 4:2) <-> CO2 + H+ + 2-Methylbutanoyl-CoA + Ferredoxin (reduced form 4:2) | cytosol | - | - | -
N-acetyl-D-mannosamine kinase | N-Acetyl-D-mannosamine + ATP -> N-Acetyl-D-mannosamine 6-phosphate + ADP + H+ | cytosol | 2.7.1.60 | WP_093581371.1 | -
N-acetylmannosamine 6-phosphate epimerase | N-Acetyl-D-mannosamine 6-phosphate <-> N-Acetyl-D-glucosamine 6-phosphate | cytosol | 5.1.3.9 | - | -
N-acetylglucosamine-6-phosphate deacetylase | N-Acetyl-D-glucosamine 6-phosphate + H2O -> Acetate + D-Glucosamine 6-phosphate | cytosol | 3.5.1.25 | WP_093577518.1 | -
Glucosamine-6-phosphate deaminase | D-Glucosamine 6-phosphate + H2O -> D-Fructose 6-phosphate + Ammonium | cytosol | 3.5.99.6 | WP_093577517.1 | -
D-fructose 6-phosphate phosphatase | D-Fructose 6-phosphate + H2O -> D-Fructose + Phosphate | cytosol | - | WP_093577495.1 | -
Hexokinase (D-fructose:ATP) | ATP + D-Fructose -> ADP + D-Fructose 6-phosphate + H+ | cytosol | 2.7.1.4 | WP_093579396.1 | -
Mannose-6-phosphate isomerase | D-Mannose 6-phosphate <-> D-Fructose 6-phosphate | cytosol | 5.3.1.8 | WP_093577555.1 or WP_093578029.1 or WP_093578042.1 | -
Xylose isomerase | D-Glucose <-> D-Fructose | cytosol | 5.3.1.5 | WP_093579007.1 | -
L-arabinose isomerase | L-Arabinose <-> L-Ribulose | cytosol | 5.3.1.4 | WP_093581133.1 | -
L-ribulokinase (L-ribulose) | ATP + L-Ribulose -> ADP + H+ + L-Ribulose 5-phosphate | cytosol | 2.7.1.16 | WP_093581129.1 | -
L-ribulose-phosphate 4-epimerase | L-Ribulose 5-phosphate <-> D-Xylulose 5-phosphate | cytosol | 5.1.3.4 | WP_093581131.1 | -
Arginine deiminase | L-Arginine + H2O -> L-Citrulline + Ammonium | cytosol | 3.5.3.6 | WP_093577836.1 | -
3,5-cyclic-nucleotide phosphodiesterase | H2O + Cyclic diguanosine monophosphate -> H+ + 5-Phosphoguanylyl(3->5)guanosine | cytosol | - | WP_093578317.1 or WP_093578407.1 or WP_093579110.1 or WP_093582981.1 or WP_093584935.1 | -
Cytidine hydrolase | Cytidine + H2O -> Cytosine + D-Ribose | cytosol | 3.2.2.8 | WP_093581790.1 | -
Fatty acid oxidation (Butanoyl-CoA ) | Butanoyl-CoA + Flavin adenine dinucleotide oxidized + H2O + Nicotinamide adenine dinucleotide -> Acetoacetyl-CoA + Flavin adenine dinucleotide reduced + H+ + Nicotinamide adenine dinucleotide - reduced | cytosol | - | - | -
Fructose-1-phosphate kinase | ATP + D-Fructose 1-phosphate -> ADP + D-Fructose 1,6-bisphosphate + H+ | cytosol | 2.7.1.56 | WP_093579201.1 | -
Galactarate dehydratase | D-Galactarate -> 5-Dehydro-4-deoxy-D-glucarate + H2O | cytosol | 4.2.1.42 | - | -
5-dehydro-4-deoxyglucarate aldolase | 5-Dehydro-4-deoxy-D-glucarate -> 2-Hydroxy-3-oxopropanoate + Pyruvate | cytosol | 4.1.2.20 | WP_093583416.1 | -
Hydroxypyruvate isomerase | Hydroxypyruvate <-> 2-Hydroxy-3-oxopropanoate | cytosol | 5.3.1.22 | WP_093578963.1 | -
Tartronate semialdehyde reductase | 2-Hydroxy-3-oxopropanoate + H+ + Nicotinamide adenine dinucleotide - reduced <-> (R)-Glycerate + Nicotinamide adenine dinucleotide | cytosol | 1.1.1.60 | WP_093580841.1 | -
Aldose-1-epimerase | Beta D-Galactose -> D-Galactose | periplasm | 5.1.3.3 | WP_093580600.1 | -
A-galactosidase (melibiose) | H2O + Melibiose -> D-Galactose + D-Glucose | cytosol | 3.2.1.22 | WP_093578419.1 | -
Galactokinase | ATP + D-Galactose <-> ADP + Alpha-D-Galactose 1-phosphate + H+ | cytosol | 2.7.1.6 | WP_093580143.1 | -
UDPglucose--hexose-1-phosphate uridylyltransferase | Alpha-D-Galactose 1-phosphate + UDPglucose <-> D-Glucose 1-phosphate + UDPgalactose | cytosol | 2.7.7.12 | WP_093578997.1 | -
Phosphoglucomutase | D-Glucose 1-phosphate <-> D-Glucose 6-phosphate | cytosol | 5.4.2.5 | WP_093580726.1 or WP_093581375.1 or WP_093583079.1 | -
Alpha,alpha-trehalose-phosphate synthase (UDP-forming) | D-Glucose 6-phosphate + UDPglucose -> H+ + Alpha,alpha'-Trehalose 6-phosphate + UDP | cytosol | 2.4.1.15 | WP_093585233.1 | -
Trehalose-6-phosphate hydrolase | H2O + Alpha,alpha'-Trehalose 6-phosphate -> D-Glucose 6-phosphate + D-Glucose | cytosol | 3.2.1.93 | WP_093579232.1 | -
Trehalose-phosphatase | H2O + Alpha,alpha'-Trehalose 6-phosphate -> Phosphate + Trehalose | cytosol | 3.1.3.12 | WP_093585230.1 | -
Maltose trehalose isomerase | Trehalose <-> Maltose | cytosol | 5.4.99.16 | WP_093579929.1 or WP_093580094.1 | -
Amylomaltase (maltotriose) | Maltose + Maltotriose -> D-Glucose + Maltotetraose | cytosol | 2.4.1.25 | WP_093579812.1 | -
Amylomaltase (maltotetraose) | Maltose + Maltotetraose -> D-Glucose + Maltopentaose | cytosol | 2.4.1.25 | WP_093579812.1 | -
Amylomaltase (maltopentaose) | Maltose + Maltopentaose -> D-Glucose + Maltohexaose | cytosol | 2.4.1.25 | WP_093579812.1 | -
Amylomaltase (maltohexaose) | Maltose + Maltohexaose -> D-Glucose + Maltoheptaose | cytosol | 2.4.1.25 | WP_093579812.1 | -
Maltodextrin glucosidase (maltoheptaose) | H2O + Maltoheptaose -> D-Glucose + Maltohexaose | cytosol | 3.2.1.20 | WP_093578419.1 or WP_093579232.1 | -
Maltodextrin glucosidase (maltohexaose) | H2O + Maltohexaose -> D-Glucose + Maltopentaose | cytosol | 3.2.1.20 | WP_093578419.1 or WP_093579232.1 | -
Maltodextrin glucosidase (maltopentaose) | H2O + Maltopentaose -> D-Glucose + Maltotetraose | cytosol | 3.2.1.74 | WP_093578419.1 or WP_093579232.1 | -
Maltodextrin glucosidase (maltotetraose) | H2O + Maltotetraose -> D-Glucose + Maltotriose | cytosol | - | WP_093578419.1 or WP_093579232.1 | -
Maltodextrin glucosidase (maltotriose) | H2O + Maltotriose -> D-Glucose + Maltose | cytosol | 3.2.1.20 | WP_093578419.1 or WP_093579232.1 | -
UDPglucose 4-epimerase | UDPglucose <-> UDPgalactose | cytosol | 5.1.3.2 | WP_093578119.1 or WP_093578267.1 or WP_093580531.1 or WP_093582361.1 or WP_093582477.1 or WP_093583204.1 or WP_093584283.1 | -
Glucuronate isomerase (D-glucuronate) | D-Glucuronate <-> D-Fructuronate | cytosol | 5.3.1.12 | - | -
Mannonate oxidoreductase | D-Mannonate + Nicotinamide adenine dinucleotide <-> D-Fructuronate + H+ + Nicotinamide adenine dinucleotide - reduced | cytosol | 1.1.1.57 | WP_093578574.1 | -
Ketoinositol reductase | Myo-Inositol + Nicotinamide adenine dinucleotide phosphate <-> H+ + Nicotinamide adenine dinucleotide phosphate - reduced + 2-Inosose | cytosol | - | WP_093579459.1 | -
B-galactosidase | H2O + Lactose -> D-Galactose + D-Glucose | cytosol | 3.2.1.23 | WP_093578993.1 or WP_093581173.1 | -
B-galactosidase | H2O + Lactose -> D-Galactose + D-Glucose | periplasm | 3.2.1.23 | - | -
Methylmalonyl-CoA mutase | Succinyl-CoA -> (S)-Methylmalonyl-CoA | cytosol | - | WP_093583867.1 | -
Methylmalonyl-CoA decarboxylase | H+ + (S)-Methylmalonyl-CoA -> CO2 + Propanoyl-CoA | cytosol | 4.1.1.9 | - | -
Methylmalonyl-CoA epimerase | (R)-Methylmalonyl-CoA <-> (S)-Methylmalonyl-CoA | cytosol | 5.1.99.1 | WP_093578524.1 or WP_093585344.1 | -
Methylmalonyl-CoA mutase | Succinyl-CoA -> (R)-Methylmalonyl-CoA | cytosol | 5.4.99.2 | WP_093583867.1 or (WP_093578081.1 and WP_093578082.1) or (WP_093578131.1 and WP_093583867.1) | -
D-mannonate hydrolyase | D-Mannonate -> 2-Dehydro-3-deoxy-D-gluconate + H2O | cytosol | 4.2.1.8 | - | -
Phenylacetate-CoA ligase | ATP + Coenzyme A + Phenylacetic acid -> AMP + Phenylacetyl-CoA + Diphosphate | cytosol | 6.2.1.30 | WP_093578449.1 | -
Ring 1,2-phenylacetyl-CoA epoxidase (NADPH) | H+ + Nicotinamide adenine dinucleotide phosphate - reduced + O2 + Phenylacetyl-CoA -> H2O + Nicotinamide adenine dinucleotide phosphate + Ring 1,2-epoxyphenylacetyl-CoA | cytosol | - | - | -
Ring 1,2-epoxyphenylacetyl-CoA isomerase (oxepin-CoA forming) | Ring 1,2-epoxyphenylacetyl-CoA <-> 2-oxepin-2(3H)-ylideneacetyl-CoA | cytosol | - | WP_093584704.1 or WP_093585190.1 | -
Oxepin-CoA hydrolase/ 3-oxo-5,6-dehydrosuberyl-CoA semialdehyde dehydrogenase (NADP+) | 2-oxepin-2(3H)-ylideneacetyl-CoA + 2 H2O + Nicotinamide adenine dinucleotide phosphate -> 3-oxo-5,6-dehydrosuberyl-CoA + 2 H+ + Nicotinamide adenine dinucleotide phosphate - reduced | cytosol | - | WP_093577547.1 | -
3-oxo-5,6-dehydrosuberyl-CoA thiolase | 3-oxo-5,6-dehydrosuberyl-CoA + Coenzyme A -> 2,3-dehydroadipyl-CoA + Acetyl-CoA | cytosol | 2.3.1.223 | (WP_093579475.1 and WP_093584704.1) or (WP_093579475.1 and WP_093585190.1) | -
2,3-dehydroadipyl-CoA hydratase | 2,3-dehydroadipyl-CoA + H2O <-> (3S)-3-Hydroxyadipyl-CoA | cytosol | 4.2.1.17 | WP_093582200.1 or WP_093584181.1 | -
3-hydroxyadipyl-CoA dehydrogenase (NAD+) | (3S)-3-Hydroxyadipyl-CoA + Nicotinamide adenine dinucleotide <-> H+ + Nicotinamide adenine dinucleotide - reduced + 3-Oxoadipyl-CoA | cytosol | 1.1.1.35 | WP_093577846.1 or WP_093582603.1 | -
Phosphoglycolate phosphatase | 2-Phosphoglycolate + H2O -> Glycolate + Phosphate | cytosol | 3.1.3.18 | WP_093577718.1 or WP_093581468.1 or WP_093582689.1 | -
Glycolate oxidase | Glycolate + Ubiquinone-8 -> Glyoxylate + Ubiquinol-8 | cytosol | - | WP_093579350.1 | -
Glycolate oxidase | Glycolate + Menaquinone 8 -> Glyoxylate + Menaquinol 8 | cytosol | - | WP_093579350.1 | -
Glycolate oxidase | 2-Demethylmenaquinone 8 + Glycolate -> 2-Demethylmenaquinol 8 + Glyoxylate | cytosol | - | WP_093579350.1 | -
Phosphomannomutase | D-Mannose 1-phosphate <-> D-Mannose 6-phosphate | cytosol | 5.4.2.8 | WP_093578033.1 or WP_093578171.1 or WP_093578356.1 | -
Mannose 6-phosphate phosphatase | H2O + D-Mannose 6-phosphate -> D-Mannose + Phosphate | cytosol | - | WP_093577495.1 or WP_093579025.1 | -
Hexokinase (D-mannose:ATP) | ATP + D-Mannose -> ADP + H+ + D-Mannose 6-phosphate | cytosol | 2.7.1.7 | - | -
Phosphopentomutase 2 (deoxyribose) | 2-Deoxy-D-ribose 1-phosphate <-> 2-Deoxy-D-ribose 5-phosphate | cytosol | 5.4.2.7 | - | -
Deoxyribose-phosphate aldolase | 2-Deoxy-D-ribose 5-phosphate -> Acetaldehyde + Glyceraldehyde 3-phosphate | cytosol | 4.1.2.4 | WP_093578093.1 | -
Aldehyde dehydrogenase (acetaldehyde, NAD) | Acetaldehyde + H2O + Nicotinamide adenine dinucleotide -> Acetate + 2 H+ + Nicotinamide adenine dinucleotide - reduced | cytosol | 1.2.1.5 | WP_093578358.1 or WP_093580810.1 or WP_093581067.1 or (WP_093581067.1 and WP_093582126.1) | -
L-rhamnose isomerase | L-Rhamnose <-> L-Rhamnulose | cytosol | 5.3.1.14 | WP_093581113.1 | -
Rhamnulokinase | ATP + L-Rhamnulose -> ADP + H+ + L-Rhamnulose 1-phosphate | cytosol | 2.7.1.5 | WP_093581117.1 | -
Rhamnulose-1-phosphate aldolase | L-Rhamnulose 1-phosphate <-> Dihydroxyacetone phosphate + L-Lactaldehyde | cytosol | 4.1.2.19 | - | -
Alkaline phosphatase | Dihydroxyacetone phosphate + H2O -> Dihydroxyacetone + Phosphate | cytosol | 3.1.3.2 | WP_093584383.1 | -
Lactaldehyde dehydrogenase | H2O + L-Lactaldehyde + Nicotinamide adenine dinucleotide -> 2 H+ + L-Lactate + Nicotinamide adenine dinucleotide - reduced | cytosol | 1.2.1.22 | WP_093578358.1 or WP_093582130.1 | -
Lacaldehyde reductase (S-propane-1,2-diol forming) | H+ + L-Lactaldehyde + Nicotinamide adenine dinucleotide - reduced <-> (S)-Propane-1,2-diol + Nicotinamide adenine dinucleotide | cytosol | 1.1.1.77 | WP_093581734.1 | -
Sucrose hydrolyzing enzyme | H2O + Sucrose -> D-Fructose + D-Glucose | cytosol | 3.2.1.48 | WP_093579232.1 | -
Taurine dioxygenase | 2-Oxoglutarate + O2 + Taurine -> Aminoacetaldehyde + CO2 + H+ + Sulfite + Succinate | cytosol | 1.14.11.17 | WP_093584368.1 | -
Uridine hydrolase | H2O + Uridine -> D-Ribose + Uracil | cytosol | 3.2.2.3 | WP_093581790.1 | -
Xylose isomerase | D-Xylose <-> D-Xylulose | cytosol | 5.3.1.5 | WP_093579007.1 | -
Xylulokinase | ATP + D-Xylulose -> ADP + H+ + D-Xylulose 5-phosphate | cytosol | 2.7.1.17 | WP_093577968.1 or WP_093579006.1 | -
Formyl-CoA Transferase | Formyl-CoA + Oxalate <-> Formate + Oxalyl-CoA | cytosol | 2.8.3.16 | WP_093579717.1 | -
Oxalyl-CoA decarboxylase | H+ + Oxalyl-CoA -> CO2 + Formyl-CoA | cytosol | 4.1.1.8 | - | -

Genes: WP_093579582.1, WP_093577469.1, WP_093583435.1, WP_093579366.1, WP_093582587.1, WP_093582620.1, WP_093581790.1, WP_093577518.1, WP_093578440.1, WP_093579298.1, WP_093582130.1, WP_093578358.1, WP_093580810.1, WP_093581067.1, WP_093582126.1, WP_093584383.1, WP_093579812.1, WP_093581371.1, WP_093581133.1, WP_093577836.1, WP_093578317.1, WP_093578407.1, WP_093579110.1, WP_093582981.1, WP_093584935.1, WP_093582200.1, WP_093584181.1, WP_093578093.1, WP_093577495.1, WP_093579717.1, WP_093579201.1, WP_093580758.1, WP_093577517.1, WP_093580143.1, WP_093580600.1, WP_093578419.1, WP_093583416.1, WP_093579350.1, WP_093578815.1, WP_093577846.1, WP_093582603.1, WP_093579396.1, WP_093578963.1, WP_093579459.1, WP_093578993.1, WP_093581173.1, WP_093581734.1, WP_093577555.1, WP_093578029.1, WP_093578042.1, WP_093578574.1, WP_093579035.1, WP_093583437.1, WP_093579232.1, WP_093578524.1, WP_093585344.1, WP_093583867.1, WP_093578081.1, WP_093578082.1, WP_093578131.1, WP_093579025.1, WP_093579929.1, WP_093580094.1, WP_093577547.1, WP_093579475.1, WP_093584704.1, WP_093585190.1, WP_093578449.1, WP_093577718.1, WP_093581468.1, WP_093582689.1, WP_093580726.1, WP_093581375.1, WP_093583079.1, WP_093578033.1, WP_093578171.1, WP_093578356.1, WP_093579182.1, WP_093581129.1, WP_093581131.1, WP_093581113.1, WP_093581117.1, WP_093584368.1, WP_093585230.1, WP_093585233.1, WP_093580841.1, WP_093578119.1, WP_093578267.1, WP_093580531.1, WP_093582361.1, WP_093582477.1, WP_093583204.1, WP_093584283.1, WP_093578997.1, WP_093579007.1, WP_093577968.1, WP_093579006.1

Subsystem: Alternate Carbon Metabolism